Glycine, serine, alanine, and threonine metabolism in Klebsiella oxytoca CAV1374
Subsystem of AGORA2 Klebsiella oxytoca CAV1374, a genome-scale metabolic model of Klebsiella oxytoca CAV1374, version 2.01. It holds 23 reactions and 31 genes.
Reactions are grouped by the subsystem they have in other AGORA2 strains.

1. Aminoacetone:Oxygen Oxidoreductase (Deaminating) (Flavin-Containing) (AACTOOR), EC 1.4.3.21, 1.4.3.4, 1.4.3.6
   ammonioacetone + H2O + O2 → Hydrogen peroxide + methylglyoxal + Ammonium  (cytoplasm)
   Genes: Klebsiella_oxytoca_CAV1374__.RAST.CDS.3435
   Rhea 28189; KEGG R02529; MetaNetX MNXR95149

2. aspartate kinase, irreversible (ASPKi)
   L-aspartate + ATP → 4-Phospho-L-aspartate + ADP  (cytoplasm)
   Genes: Klebsiella_oxytoca_CAV1374__.RAST.CDS.26 or Klebsiella_oxytoca_CAV1374__.RAST.CDS.228 or Klebsiella_oxytoca_CAV1374__.RAST.CDS.5647

3. aspartate-semialdehyde dehydrogenase (ASAD), EC 1.2.1.11
   L-Aspartate 4-semialdehyde + NADP+ + phosphate ⇌ 4-Phospho-L-aspartate + H+ + NADPH  (cytoplasm)
   Genes: Klebsiella_oxytoca_CAV1374__.RAST.CDS.770 or Klebsiella_oxytoca_CAV1374__.RAST.CDS.3391
   MetaNetX MNXR832

4. choline dehydrogenase (CHOLD), EC 1.1.1.-, 1.1.1.1
   Choline + NAD+ → betaine aldehyde + H+ + NADH  (cytoplasm)
   Genes: Klebsiella_oxytoca_CAV1374__.RAST.CDS.4868
   Rhea 33054; KEGG R08557; MetaNetX MNXR96697

5. betaine-aldehyde dehydrogenase (BETALDHx), EC 1.2.1.8
   betaine aldehyde + H2O + NAD+ → glycine betaine + 2 H+ + NADH  (cytoplasm)
   Genes: Klebsiella_oxytoca_CAV1374__.RAST.CDS.4867
   Rhea 15308; KEGG R02565; MetaNetX MNXR96237

6. betaine-aldehyde dehydrogenase (BETALDHy), EC 1.2.1.8
   betaine aldehyde + H2O + NADP+ → glycine betaine + 2 H+ + NADPH  (cytoplasm)
   Genes: Klebsiella_oxytoca_CAV1374__.RAST.CDS.4867
   Rhea 30070; KEGG R02566; MetaNetX MNXR96238

7. homoserine dehydrogenase (NADH) (HSDx), EC 1.1.1.3
   L-homoserine + NAD+ ⇌ L-Aspartate 4-semialdehyde + H+ + NADH  (cytoplasm)
   Genes: Klebsiella_oxytoca_CAV1374__.RAST.CDS.5647 or Klebsiella_oxytoca_CAV1374__.RAST.CDS.228
   MetaNetX MNXR3044

8. homoserine dehydrogenase (NADPH) (HSDy), EC 1.1.1.3
   L-homoserine + NADP+ ⇌ L-Aspartate 4-semialdehyde + H+ + NADPH  (cytoplasm)
   Genes: Klebsiella_oxytoca_CAV1374__.RAST.CDS.228 or Klebsiella_oxytoca_CAV1374__.RAST.CDS.5647
   MetaNetX MNXR3045

9. homoserine kinase (HSK), EC 2.7.1.39
   ATP + L-homoserine → ADP + H+ + O-phosphonato-L-homoserine(2-)  (cytoplasm)
   Genes: Klebsiella_oxytoca_CAV1374__.RAST.CDS.5646
   Rhea 13988; KEGG R01771; MetaNetX MNXR100737

10. Threonine Synthase (THRS), EC 4.2.3.1
   H2O + O-phosphonato-L-homoserine(2-) → phosphate + L-threonine  (cytoplasm)
   Genes: Klebsiella_oxytoca_CAV1374__.RAST.CDS.5645
   KEGG R01466; MetaNetX MNXR104846

11. Threonine aldolase (THRAi)
   L-threonine → Acetaldehyde + Glycine  (cytoplasm)
   Genes: Klebsiella_oxytoca_CAV1374__.RAST.CDS.4525

12. glycine-cleavage complex (GCCa), EC 1.4.4.2
   Glycine + H+ + Lipoylprotein → S-Aminomethyldihydrolipoylprotein + CO2  (cytoplasm)
   Genes: Klebsiella_oxytoca_CAV1374__.RAST.CDS.1312
   MetaNetX MNXR55549

13. glycine cleavage complex (GCCb), EC 2.1.2.10
   S-Aminomethyldihydrolipoylprotein + 5,6,7,8-Tetrahydrofolate → Dihydrolipolprotein + 5,10-Methylenetetrahydrofolate + Ammonium  (cytoplasm)
   Genes: Klebsiella_oxytoca_CAV1374__.RAST.CDS.1311 and Klebsiella_oxytoca_CAV1374__.RAST.CDS.1310
   MetaNetX MNXR82977

14. glycine-cleavage complex (GCCc), EC 1.8.1.4
   Dihydrolipolprotein + NAD+ → H+ + Lipoylprotein + NADH  (cytoplasm)
   Genes: Klebsiella_oxytoca_CAV1374__.RAST.CDS.5504 or (Klebsiella_oxytoca_CAV1374__.RAST.CDS.1312 and Klebsiella_oxytoca_CAV1374__.RAST.CDS.1311) or (unknown gene and Klebsiella_oxytoca_CAV1374__.RAST.CDS.1311 and unknown gene)
   MetaNetX MNXR2572

15. Glycine Hydroxymethyltransferase, Reversible (GHMT2r), EC 2.1.2.1
   L-serine + 5,6,7,8-Tetrahydrofolate ⇌ Glycine + H2O + 5,10-Methylenetetrahydrofolate  (cytoplasm)
   Genes: Klebsiella_oxytoca_CAV1374__.RAST.CDS.1907
   Rhea 15484; KEGG R00945; MetaNetX MNXR100142

16. glycine C-acetyltransferase irreversible (GLYATi)
   Acetyl-CoA + Glycine → L-2-amino-3-oxobutanoic acid + CoA  (cytoplasm)
   Genes: Klebsiella_oxytoca_CAV1374__.RAST.CDS.555

17. L-threonine dehydrogenase (THRD), EC 1.1.1.103
   NAD+ + L-threonine → L-2-amino-3-oxobutanoic acid + H+ + NADH  (cytoplasm)
   Genes: Klebsiella_oxytoca_CAV1374__.RAST.CDS.556
   MetaNetX MNXR69968

18. L-Threonine Deaminase (THRD_L), EC 4.3.1.19
   L-threonine → 2-Oxobutanoate + Ammonium  (cytoplasm)
   Genes: Klebsiella_oxytoca_CAV1374__.RAST.CDS.197
   KEGG R00996; MetaNetX MNXR104714

19. 3-Phospho-D-glycerateNAD+ 2-oxidoreductase (PGCDr), EC 1.1.1.95
   3-Phospho-D-glycerate + NAD+ ⇌ 3-phosphonatooxypyruvate(3-) + H+ + NADH  (cytoplasm)
   Genes: Klebsiella_oxytoca_CAV1374__.RAST.CDS.4811 or Klebsiella_oxytoca_CAV1374__.RAST.CDS.3269 or Klebsiella_oxytoca_CAV1374__.RAST.CDS.4812 or Klebsiella_oxytoca_CAV1374__.RAST.CDS.702 or Klebsiella_oxytoca_CAV1374__.RAST.CDS.1740 or Klebsiella_oxytoca_CAV1374__.RAST.CDS.1303
   MetaNetX MNXR4184

20. Phosphoserine Transaminase (PSERT), EC 2.6.1.52
   3-phosphonatooxypyruvate(3-) + L-glutamate → 2-Oxoglutarate + O-Phospho-L-serine  (cytoplasm)
   Genes: Klebsiella_oxytoca_CAV1374__.RAST.CDS.4483
   Rhea 14332; KEGG R04173; MetaNetX MNXR103225

21. Phosphoserine Phosphatase (L-Serine) (PSP_L), EC 3.1.3.3
   H2O + O-Phospho-L-serine → phosphate + L-serine  (cytoplasm)
   Genes: Klebsiella_oxytoca_CAV1374__.RAST.CDS.5251 or Klebsiella_oxytoca_CAV1374__.RAST.CDS.4331 or Klebsiella_oxytoca_CAV1374__.RAST.CDS.5664
   Rhea 21211; KEGG R00582; MetaNetX MNXR103260

22. serine-pyruvate aminotransferase (SPTc), EC 2.6.1.51
   Pyruvate + L-serine ⇌ L-alanine + 3-hydroxypyruvate  (cytoplasm)
   Genes: Klebsiella_oxytoca_CAV1374__.RAST.CDS.4227 and Klebsiella_oxytoca_CAV1374__.RAST.CDS.4227
   KEGG R00585; MetaNetX MNXR104504

23. d_Serine deaminase (SERD_D), EC 4.3.1.18
   D-serine → Ammonium + Pyruvate  (cytoplasm)
   Genes: Klebsiella_oxytoca_CAV1374__.RAST.CDS.425
   MetaNetX MNXR84189

Genes: Klebsiella_oxytoca_CAV1374__.RAST.CDS.3435, Klebsiella_oxytoca_CAV1374__.RAST.CDS.770, Klebsiella_oxytoca_CAV1374__.RAST.CDS.3391, Klebsiella_oxytoca_CAV1374__.RAST.CDS.26, Klebsiella_oxytoca_CAV1374__.RAST.CDS.228, Klebsiella_oxytoca_CAV1374__.RAST.CDS.5647, Klebsiella_oxytoca_CAV1374__.RAST.CDS.4867, Klebsiella_oxytoca_CAV1374__.RAST.CDS.4868, Klebsiella_oxytoca_CAV1374__.RAST.CDS.1312, Klebsiella_oxytoca_CAV1374__.RAST.CDS.1311, Klebsiella_oxytoca_CAV1374__.RAST.CDS.1310, Klebsiella_oxytoca_CAV1374__.RAST.CDS.5504, Klebsiella_oxytoca_CAV1374__.RAST.CDS.1907, Klebsiella_oxytoca_CAV1374__.RAST.CDS.555, Klebsiella_oxytoca_CAV1374__.RAST.CDS.5646, Klebsiella_oxytoca_CAV1374__.RAST.CDS.4811, Klebsiella_oxytoca_CAV1374__.RAST.CDS.3269, Klebsiella_oxytoca_CAV1374__.RAST.CDS.4812, Klebsiella_oxytoca_CAV1374__.RAST.CDS.702, Klebsiella_oxytoca_CAV1374__.RAST.CDS.1740, Klebsiella_oxytoca_CAV1374__.RAST.CDS.1303, Klebsiella_oxytoca_CAV1374__.RAST.CDS.4483, Klebsiella_oxytoca_CAV1374__.RAST.CDS.5251, Klebsiella_oxytoca_CAV1374__.RAST.CDS.4331, Klebsiella_oxytoca_CAV1374__.RAST.CDS.5664, Klebsiella_oxytoca_CAV1374__.RAST.CDS.425, Klebsiella_oxytoca_CAV1374__.RAST.CDS.4227, Klebsiella_oxytoca_CAV1374__.RAST.CDS.4525, Klebsiella_oxytoca_CAV1374__.RAST.CDS.556, Klebsiella_oxytoca_CAV1374__.RAST.CDS.197, Klebsiella_oxytoca_CAV1374__.RAST.CDS.5645